Organism: Triticum dicoccoides
Source: MapMan bin assignment (PLAZA 5.0)

Genes assigned to this bin (1):
- TRIDC6BG006470

MapMan bin: Photosynthesis > photophosphorylation > ATP synthase complex > peripheral CF1 subcomplex > subunit epsilon
Identifier: 1.1.9.2.5
Parent bin: Photosynthesis > photophosphorylation > ATP synthase complex > peripheral CF1 subcomplex
